umbelliferone biosynthesis

Organism: Arabidopsis thaliana Ler
Source: LerCyc enzyme list, placed on PMN pathways by enzyme name (computationally predicted pathway/genome database)

Steps:
1. 4-coumarate + coenzyme A + ATP => (E)-4-coumaroyl-CoA + AMP + diphosphate (EC 6.2.1.12; 4-COUMARATE--COA-LIGASE-RXN)
   enzyme: 4-coumarate--CoA ligase, encoded by GENE-AXX17_AT3G22710, GENE-AXX17_AT4G05000, GENE-AXX17_AT1G45890, GENE-AXX17_AT1G58670, GENE-AXX17_AT3G22720
2. (E)-4-coumaroyl-CoA + 2-oxoglutarate + dioxygen => 2,4-dihydroxycinnamoyl-CoA + succinate + CO2 (EC 1.14.11; RXN-12963)
   enzyme: 4-coumaroyl 2-hydroxylase, encoded by GENE-AXX17_AT5G12000, GENE-AXX17_AT3G12970, GENE-AXX17_AT4G19760
3. 2,4-dihydroxycinnamoyl-CoA => umbelliferone + coenzyme A (RXN-12965; spontaneous)

Genes (8): GENE-AXX17_AT3G22710, GENE-AXX17_AT4G05000, GENE-AXX17_AT1G45890, GENE-AXX17_AT1G58670, GENE-AXX17_AT3G22720, GENE-AXX17_AT5G12000, GENE-AXX17_AT3G12970, GENE-AXX17_AT4G19760

Identifier: PWY-6982
Pathway class: Coumarins Biosynthesis
Linked pathways: 4-coumarate -> phenylpropanoid biosynthesis, initial reactions
Evidence in the reference record: computational

Summary (from the reference record of this pathway):
Umbelliferone is a coumarin found in all higher plants and an important intermediate in the synthesis of more complex derivatives, such as poly-hydroxylated/methoxylated/prenylated coumarins, furanocoumarins and pyranocoumarins. Early tracer experiments performed with Anthoxanthum nitens (vanilla grass) and Melilotus officinalis [PMID 13805037] and with Lavandula angustifolia (lavender) [PMID 13873722] showed that cinnamate is incorporated into coumarin and 7-hydroxycoumarins and that para-hydroxylation was a prerequisite for ortho-hydroxylation. These observations lead to proposing that umbelliferone is formed after the ortho-hydroxylation of 4-coumarate that leads to synthesis of 2,4-dihydroxycinnamate, and that the latter is subsequently transformed into umbelliferone by the spontaneous closure of the lactone ring, which occurs under acidic or neutral conditions (reviewed in ). 4-coumaroyl 2'-hydroxylase, a 2-oxoglutarate-dependent dioxygenase enzyme that catalyzes this hydroxylation, was identified much later from the common rue, Ruta graveolens [PMID 22168819]. The purified enzyme could not accept 4-coumarate, but catalyzed the hydroxylation of the activated form 4-coumaroyl-CoA, producing 2,4-dihydroxycinnamate which undergoes spontaneous lactonization to form umbelliferone. The same enzyme can also hydroxylate 6'-hydroxyferuloyl-CoA, forming 6'-hydroxyferuloyl-CoA that lactonizes spontaneously to form scopoletin [PMID 22168819] (see scopoletin biosynthesis). and
